Organism: Triticum turgidum
Source: MapMan bin assignment (PLAZA 5.0)

Genes assigned to this bin (5):
TRITD1Bv1G015110, TRITD2Bv1G180380, TRITD2Av1G216270, TRITD5Bv1G082170, TRITD1Av1G011820

MapMan bin: Cell wall organisation > pectin > rhamnogalacturonan I > modification and degradation > rhamnogalacturonan-I O-acetyltransferase (TBL)
Identifier: 21.3.2.2.2
Parent bin: Cell wall organisation > pectin > rhamnogalacturonan I > modification and degradation
